Organism: Acer truncatum
Source: MapMan bin assignment (PLAZA 5.0)

Genes assigned to this bin (3):
- Atru.chr8.1153
- Atru.chr4.3139
- Atru.chr3.1615

MapMan bin: Protein modification > phosphorylation > TKL protein kinase superfamily > RLCK-VIII receptor-like protein kinase families > receptor-like protein kinase (RLCK-VIII)
Identifier: 18.4.1.38.1
Parent bin: Protein modification > phosphorylation > TKL protein kinase superfamily > RLCK-VIII receptor-like protein kinase families
